SNARE interactions in vesicular transport - Austrofundulus limnaeus (annual killifish)
KEGG pathway alim04130
Organism: Austrofundulus limnaeus (annual killifish) (Eukaryotes > Animals > Fishes > other Teleostei)
Projected from a reference pathway through KEGG orthologs, so not all of it need apply to this organism.
Class: Genetic Information Processing > Folding, sorting and degradation

## Interactions and regulation (reference wiring, genes placed by orthology)
- vamp1b group (vamp1b, vamp2, vamp3, 106519597 [VAMP2]) activates the complex of snap23.1 + stx1b group (stx1b, stx4, 106533470 [STX1A], 106513533 [STX1B_2_3]).
- 106512467 [VAMP4] activates the complex of snap23.1 + stx1b group.
- 106512467 [VAMP4] activates the complex of stx16 + 106526510 [STX6] + vti1a/vti1b.
- ykt6 activates the complex of vti1a/vti1b + stx8 + stx7l.
- bet1/bet1l activates the complex of sec22bb + gosr2 + stx5a.
- sec22bb activates the complex of bnip1a/106524039 [SEC20] + use1 + stx18.

## Genes
- 106533470: syntaxin 1A [K04560]
- 106513533: syntaxin-2-like [K08486]
- stx1b (106528078): syntaxin-1B [K08486]
- stx7l (106531801): syntaxin 7 [K08488]
- stx16 (106513278): syntaxin 16 [K08489]
- stx5a (106515773): syntaxin 5 [K08490]
- stx17 (106515112): syntaxin 17 [K08491]
- stx18 (106518386): syntaxin 18 [K08492]
- vti1a (106516997): vesicle transport through interaction with t-SNAREs 1 [K08493]
- vti1b (106533317): vesicle transport through interaction with t-SNAREs 1 [K08493]
- gosr1 (106515491): Golgi SNAP receptor complex member 1-like [K08495]
- gosr2 (106528340): Golgi SNAP receptor complex member 2 [K08496]
- bnip1a (106521911): protein transport protein SEC20 [K08497]
- 106524039: protein transport protein SEC20 [K08497]
- 106526510: syntaxin 6 [K08498]
- stx8 (106515275): syntaxin 8 [K08501]
- bet1 (106525981): blocked early in transport 1 [K08504]
- bet1l (106526680): blocked early in transport 1 [K08504]
- use1 (106534476): unconventional SNARE in the endoplasmic reticulum protein 1 [K08507]
- snap23.1 (106532663): synaptosomal-associated protein 23 [K08508]
- snap29 (106519918): synaptosomal-associated protein 29 [K08509]
- vamp1b (106529171): vesicle-associated membrane protein 1 [K08510]
- 106512467: vesicle-associated membrane protein 4 [K08513]
- vamp5 (106522101): vesicle-associated membrane protein 5 [K08514]
- vamp7 (106529062): vesicle-associated membrane protein 7 [K08515]
- ykt6 (106519909): synaptobrevin homolog YKT6 [K08516]
- sec22bb (106515051): vesicle transport protein SEC22 [K08517]
- stx4 (106521981): syntaxin 4 [K13502]
- 106519597: vesicle-associated membrane protein 2-like [K13504]
- vamp2 (106523110): vesicle-associated membrane protein 2 [K13504]
- vamp3 (106513319): vesicle-associated membrane protein 3 [K13505]
